Multi-process regulation > phosphatidylinositol and inositol phosphate system > degradation > SAC phosphoinositide phosphatase activities > SAC-group-II  phosphoinositide 3-/4-phosphatase
Punica granatum, MapMan bin assignment (PLAZA 5.0)

Identifier: 27.5.2.7.2
Parent bin: Multi-process regulation > phosphatidylinositol and inositol phosphate system > degradation > SAC phosphoinositide phosphatase activities

Genes assigned to this bin (1):
- PGR119G2034
